A KEGG organism pathway
Organism: Marinilactibacillus sp. 15R (Prokaryotes > Bacteria > Bacilli > Marinilactibacillus)
The steps and any description are KEGG's general ones. This genome's genes are matched to them by orthology.

Reactions
- Catechol => 2-Hydroxymuconate semialdehyde. Catechol + Oxygen <=> 2-Hydroxymuconate semialdehyde (R00816, EC 1.13.11.2). Catalysed by catechol 2,3-dioxygenase: BKP56_12390.
- 2-Hydroxymuconate <=> gamma-Oxalocrotonate (R03966, EC 5.3.2.6). Catalysed by 4-oxalocrotonate tautomerase: BKP56_13205.
- Acetoacetyl-CoA => Acetyl-CoA. 2 Acetyl-CoA <=> CoA + Acetoacetyl-CoA (R00238, EC 2.3.1.9). Catalysed by acetyl-CoA C-acetyltransferase: BKP56_03625.
- Glutaconyl-1-CoA => Crotonoyl-CoA. Glutaconyl-1-CoA <=> Crotonoyl-CoA + CO2 (R03028, EC 1.3.8.6, 7.2.4.5). Catalysed by carboxybiotin decarboxylase: BKP56_01555; glutaconyl-CoA/methylmalonyl-CoA decarboxylase subunit gamma: BKP56_01560; glutaconyl-CoA/methylmalonyl-CoA decarboxylase subunit delta: BKP56_01565.
- 3-Sulfocatechol => 2-Hydroxymuconate. 3-Sulfocatechol + Oxygen + H2O <=> 2-Hydroxymuconate + Sulfite (R07795, EC 1.13.11.2). Catalysed by catechol 2,3-dioxygenase: BKP56_12390.

The pathway described above: Benzoate degradation - Marinilactibacillus sp. 15R
KEGG pathway marr00362
Class: Metabolism > Xenobiotics biodegradation and metabolism
